A KEGG organism pathway
Organism: Campylobacter vicugnae (Prokaryotes > Bacteria > Campylobacterota > Campylobacter)
Projected from a reference pathway through KEGG orthologs, so not all of it need apply to this organism.

[Reaction sequence 1]
1) Acetyl-CoA <=> Acetyl phosphate. Acetyl-CoA + Orthophosphate <=> CoA + Acetyl phosphate (R00230, EC 2.3.1.8). Catalysed by phosphate acetyltransferase: pta (CVIC12175_1163).
2) Acetyl phosphate <=> Acetate. ATP + Acetate <=> ADP + Acetyl phosphate (R00315, EC 2.7.2.1). Catalysed by acetate kinase: ackA (CVIC12175_1164).

[Further reactions]
- Pyruvate <=> Acetyl-CoA. 2 Reduced ferredoxin + Acetyl-CoA + CO2 + 2 H+ <=> 2 Oxidized ferredoxin + Pyruvate + CoA (R01196, EC 1.2.7.1, 1.2.7.11). Catalysed by 2-oxoglutarate/2-oxoacid ferredoxin oxidoreductase subunit alpha: oorA (CVIC12175_0840); 2-oxoglutarate/2-oxoacid ferredoxin oxidoreductase subunit beta: oorB (CVIC12175_0839); pyruvate-ferredoxin/flavodoxin oxidoreductase: por (CVIC12175_1194).
- Pyruvate <=> Acetyl-CoA. Pyruvate + CoA + Oxidized flavodoxin <=> Acetyl-CoA + CO2 + Reduced flavodoxin (R10866, EC 1.2.8.1). Catalysed by pyruvate-ferredoxin/flavodoxin oxidoreductase: por.
- (S)-Malate <=> Pyruvate + CO2. (S)-Malate + NADP+ <=> Pyruvate + CO2 + NADPH + H+ (R00216, EC 1.1.1.40). Catalysed by malate dehydrogenase (oxaloacetate-decarboxylating)(NADP+): mez (CVIC12175_1406).
- Oxaloacetate <=> (S)-Malate. (S)-Malate + NAD+ <=> Oxaloacetate + NADH + H+ (R00342, EC 1.1.1.37). Catalysed by malate dehydrogenase: mdh (CVIC12175_0842).
- Phosphoenolpyruvate => Pyruvate. ATP + Pyruvate <=> ADP + Phosphoenolpyruvate (R00200, EC 2.7.1.40). Catalysed by pyruvate kinase: pykF (CVIC12175_1114).
- Pyruvate => Oxaloacetate. ATP + Pyruvate + HCO3- <=> ADP + Orthophosphate + Oxaloacetate (R00344, EC 6.4.1.1). Catalysed by pyruvate carboxylase subunit A: pycA (CVIC12175_0988); pyruvate carboxylase subunit B: pycB (CVIC12175_1078).
- Acetate <=> Acetyl-CoA. Succinyl-CoA + Acetate <=> Acetyl-CoA + Succinate (R10343, EC 2.8.3.18). Catalysed by succinyl-CoA:acetate CoA-transferase: CVIC12175_0735.
- Acetyl-CoA => Malonyl-CoA. ATP + Acetyl-CoA + HCO3- <=> ADP + Orthophosphate + Malonyl-CoA (R00742, EC 6.4.1.2). Catalysed by acetyl-CoA carboxylase, biotin carboxylase subunit: accC (CVIC12175_0293); acetyl-CoA carboxylase carboxyl transferase subunit alpha: accA (CVIC12175_0391); acetyl-CoA carboxylase carboxyl transferase subunit beta: accD (CVIC12175_1291); acetyl-CoA carboxylase biotin carboxyl carrier protein: accB (CVIC12175_0292).
- Acetyl-CoA => alpha-Isopropylmalate. alpha-Isopropylmalate + CoA <=> Acetyl-CoA + 3-Methyl-2-oxobutanoic acid + H2O (R01213, EC 2.3.3.13). Catalysed by 2-isopropylmalate synthase: leuA (CVIC12175_0416), CVIC12175_0974.
- (R)-Lactate => Pyruvate. (R)-Lactate + Acceptor <=> Pyruvate + Reduced acceptor (R00297, EC 1.1.99.6). Catalysed by D-lactate dehydrogenase: CVIC12175_1617.
- Oxaloacetate <=> Phosphoenolpyruvate. ATP + Oxaloacetate <=> ADP + Phosphoenolpyruvate + CO2 (R00341, EC 4.1.1.49). Catalysed by phosphoenolpyruvate carboxykinase (ATP): pckA (CVIC12175_1079).
- Phosphoenolpyruvate => Pyruvate. Nucleoside triphosphate + Pyruvate <=> NDP + Phosphoenolpyruvate (R02320, EC 2.7.1.40). Catalysed by pyruvate kinase: pykF.
- (S)-Malate <=> Fumarate. (S)-Malate <=> Fumarate + H2O (R01082, EC 4.2.1.2). Catalysed by fumarate hydratase, class II: fumC (CVIC12175_1055).
- Fumarate => Succinate. Quinone + Succinate <=> Hydroquinone + Fumarate (R02164, EC 1.3.5.1). Catalysed by succinate dehydrogenase flavoprotein subunit: frdA (CVIC12175_1025); succinate dehydrogenase iron-sulfur subunit: frdB (CVIC12175_1026); succinate dehydrogenase subunit C: frdC (CVIC12175_1024).
- (S)-Malate <=> Oxaloacetate. (S)-Malate + FAD <=> Oxaloacetate + FADH2 (R01257, EC 1.1.5.4). Catalysed by malate dehydrogenase (quinone): mqo (CVIC12175_1115).
- Ethanol <=> Acetaldehyde. Ethanol + NADP+ <=> Acetaldehyde + NADPH + H+ (R00746, EC 1.1.1.2). Catalysed by alcohol dehydrogenase (NADP+): CVIC12175_0100.
- (R)-S-Lactoylglutathione => (R)-Lactate. (R)-S-Lactoylglutathione + H2O <=> Glutathione + (R)-Lactate (R01736, EC 3.1.2.6). Catalysed by hydroxyacylglutathione hydrolase: CVIC12175_0744.

[Other genes on the map]
- CVIC12175_0834: fumarylacetoacetate (FAA) hydrolase family protein [K29029; EC 5.3.2.2]

[Compounds on the reference map, across all species]
Pyruvate; Acetyl-CoA; Acetate; Oxaloacetate; Succinate; Formate; Thiamin diphosphate; Phosphoenolpyruvate; Malonyl-CoA; Acetaldehyde; Fumarate; (S)-Malate; (S)-Lactate; Acetyl phosphate; (R)-Lactate; Acetoacetyl-CoA; (S)-Lactaldehyde; Ethanol; Methylglyoxal; (R)-Lactaldehyde; (R)-2-Hydroxybutane-1,2,4-tricarboxylate; (R)-2-Ethylmalate; alpha-Isopropylmalate; Acetylenedicarboxylate; (R)-S-Lactoylglutathione; 2-Hydroxyethylenedicarboxylate; 2-(alpha-Hydroxyethyl)thiamine diphosphate; Acetyl adenylate; 2-Propylmalate; Enzyme N6-(lipoyl)lysine; Enzyme N6-(dihydrolipoyl)lysine; [Dihydrolipoyllysine-residue acetyltransferase] S-acetyldihydrolipoyllysine

The pathway described above: Pyruvate metabolism - Campylobacter vicugnae
KEGG pathway camz00620
Class: Metabolism > Carbohydrate metabolism

[Modules complete in this genome]
- Phosphate acetyltransferase-acetate kinase pathway, acetyl-CoA => acetate (M00579)
- Pyruvate oxidation, pyruvate => acetyl-CoA (M00307)

[Related pathways]
- Glycolysis / Gluconeogenesis; Citrate cycle (TCA cycle); Fatty acid biosynthesis; Alanine, aspartate and glutamate metabolism; Glycine, serine and threonine metabolism; Valine, leucine and isoleucine biosynthesis; Lysine biosynthesis; Glyoxylate and dicarboxylate metabolism; Propanoate metabolism; Butanoate metabolism; Nicotinate and nicotinamide metabolism
